S-adenosylmethioninamine biosynthesis in Desulfocicer vacuolatum DSM 3385

Class: Amine and polyamine biosynthesis. Proteins placed by automatic annotation (unreviewed entries).

Sub-pathway: S-adenosylmethioninamine from S-adenosyl-L-methionine
Step 1 of 1: adenosylmethionine decarboxylase (EC 4.1.1.50). Genes: speH (SAMN02746065_10452, A0A1W2A2L3)
  S-adenosyl-L-methionine + H(+) = S-adenosyl 3-(methylsulfanyl)propylamine + CO2 [RHEA:15981]
